MapMan bin: Secondary metabolism > terpenoids > carotenoid biosynthesis > carotenes > zeta-carotene desaturase (ZDS)
Species: Durio zibethinus
Database: MapMan bin assignment (PLAZA 5.0)
Identifier: 9.1.6.1.4
Parent bin: Secondary metabolism > terpenoids > carotenoid biosynthesis > carotenes

Genes assigned to this bin (2):
- Duzib177G0875
- Duzib106G0756
